Acarbose and validamycin biosynthesis - Flagellimonas oceani
KEGG pathway mut00525
Organism: Flagellimonas oceani (Prokaryotes > Bacteria > Bacteroidota > Flagellimonas)
Genes are placed on KEGG's reference pathway by orthology. The organism may not use every step.
Class: Metabolism > Biosynthesis of other secondary metabolites

[Reactions]
* D-Glucose 1-phosphate => dTDP-glucose. dTTP + D-Glucose 1-phosphate <=> Diphosphate + dTDP-glucose (R02328, EC 2.7.7.24). Catalysed by glucose-1-phosphate thymidylyltransferase: GVT53_01415, rfbA (GVT53_17430), GVT53_17705.
* dTDP-glucose => dTDP-4-oxo-6-deoxy-D-glucose. dTDP-glucose <=> dTDP-4-oxo-6-deoxy-D-glucose + H2O (R06513, EC 4.2.1.46). Catalysed by dTDP-glucose 4,6-dehydratase: rfbB (GVT53_17425), GVT53_17530.

[Compounds on the reference map, across all species]
D-Glucose 1-phosphate; dTDP-glucose; dTDP-4-amino-4,6-dideoxy-D-glucose; Acarbose; dTDP-4-oxo-6-deoxy-D-glucose; Validamycin A; 2-epi-5-epi-Valiolone; 2-epi-5-epi-Valiolone 7-phosphate; 5-epi-Valiolone 7-phosphate; 5-epi-Valiolone; 2-Keto-5-epi-valiolone; Valienone; Valienone 7-phosphate; Salbostatin; Cetoniacytone A; Validoxylamine A; alpha-D-Sedoheptulopyranose 7-phosphate; Acarbose 7IV-phosphate; 5-epi-Valiolol 7-phosphate; 1-epi-Valienol 7-phosphate; 1,7-Diphospho-1-epi-valienol; NDP-1-epi-valienol 7-phosphate; dTDP-acarviose-7-phosphate; 1-epi-Valienol 1-phosphate; NDP-1-epi-valienol; Salbostatin 6'-phosphate; Validamine 7-phosphate; Validone 7-phosphate; Validoxylamine A 7'-phosphate; 2-Amino-5-epi-valiolone; 2-Aminovalienone; Cetoniacytone B; Validamycin B; Valienol 1-phosphate; GDP-valienol; Valienol 7-phosphate

[Related pathways]
* Pentose phosphate pathway; Amino sugar and nucleotide sugar metabolism
